Phospholipid metabolism in Streptomyces xiamenensis

Class: Lipid metabolism. Proteins placed by automatic annotation (unreviewed entries).

Member: CDP-diacylglycerol--glycerol-3-phosphate 1-phosphatidyltransferase (EC 2.7.8.5). Genes: SXIM_45110 (A0A0F7FYQ2)
  a CDP-1,2-diacyl-sn-glycerol + sn-glycerol 3-phosphate = a 1,2-diacyl-sn-glycero-3-phospho-(1'-sn-glycero-3'-phosphate) + CMP + H(+) [RHEA:12593]
Other members. Genes: SXIM_03000 (A0A0F7FQE9)
